# Glycine, serine and threonine metabolism - Desulfobacca acetoxidans
KEGG pathway dao00260
Organism: Desulfobacca acetoxidans (Prokaryotes > Bacteria > Thermodesulfobacteriota > Desulfobacca)
Genes are placed on KEGG's reference pathway by orthology. The organism may not use every step.
Only part of this genome's gene assignments is listed here.
Class: Metabolism > Amino acid metabolism

Serine is derived from 3-phospho-D-glycerate, an intermediate of glycolysis, and glycine is derived from serine. Threonine is an essential amino acid, which animals cannot synthesize. In bacteria and plants, threonine is derived from aspartate.

## Threonine biosynthesis, aspartate => homoserine => threonine (module M00018, partly present)
Step 1: L-Aspartate => 4-Phospho-L-aspartate. ATP + L-Aspartate <=> ADP + 4-Phospho-L-aspartate (R00480, EC 2.7.2.4). Catalysed by aspartate kinase: Desac_2333.
Step 2: 4-Phospho-L-aspartate => L-Aspartate 4-semialdehyde. L-Aspartate 4-semialdehyde + Orthophosphate + NADP+ <=> 4-Phospho-L-aspartate + NADPH + H+ (R02291, EC 1.2.1.11). Catalysed by aspartate-semialdehyde dehydrogenase: Desac_2923.
Step 3: L-Aspartate 4-semialdehyde <=> L-Homoserine. L-Homoserine + NAD+ <=> L-Aspartate 4-semialdehyde + NADH + H+ (R01773, EC 1.1.1.3). Catalysed by homoserine dehydrogenase: Desac_2028. Alternatively: L-Homoserine + NADP+ <=> L-Aspartate 4-semialdehyde + NADPH + H+ (R01775, EC 1.1.1.3). Catalysed by homoserine dehydrogenase: Desac_2028.
Step 4: L-Homoserine => O-Phospho-L-homoserine. Reaction R01771.
Step 5: O-Phospho-L-homoserine => L-Threonine. O-Phospho-L-homoserine + H2O <=> L-Threonine + Orthophosphate (R01466, EC 4.2.3.1). Catalysed by threonine synthase: Desac_0331.

## Serine biosynthesis, glycerate-3P => serine (module M00020, partly present)
Step 1: 3-Phospho-D-glycerate <=> 3-Phosphonooxypyruvate. 3-Phospho-D-glycerate + NAD+ <=> 3-Phosphonooxypyruvate + NADH + H+ (R01513, EC 1.1.1.95). Catalysed by D-3-phosphoglycerate dehydrogenase / 2-oxoglutarate reductase: Desac_1278.
Step 2: 3-Phosphonooxypyruvate <=> O-Phospho-L-serine. Reaction R04173.
Step 3: O-Phospho-L-serine => L-Serine. O-Phospho-L-serine + H2O <=> L-Serine + Orthophosphate (R00582, EC 3.1.3.3). Catalysed by phosphoserine phosphatase: Desac_2759.

## Further reactions
Glycine <=> L-Serine. 5,10-Methylenetetrahydrofolate + Glycine + H2O <=> Tetrahydrofolate + L-Serine (R00945, EC 2.1.2.1). Catalysed by glycine hydroxymethyltransferase: Desac_0555.
L-Serine => Pyruvate. L-Serine <=> Pyruvate + Ammonia (R00220, EC 4.3.1.19). Catalysed by threonine dehydratase: Desac_0938.
Betaine aldehyde => Betaine. Betaine aldehyde + NAD+ + H2O <=> Betaine + NADH + 2 H+ (R02565, EC 1.2.1.8). Catalysed by betaine-aldehyde dehydrogenase: Desac_2500.
Betaine aldehyde => Betaine. Betaine aldehyde + NADP+ + H2O <=> Betaine + NADPH + 2 H+ (R02566, EC 1.2.1.8). Catalysed by betaine-aldehyde dehydrogenase: Desac_2500.
L-Threonine => 2-Oxobutanoate. L-Threonine <=> 2-Oxobutanoate + Ammonia (R00996, EC 4.3.1.19). Catalysed by threonine dehydratase: Desac_0938.
L-Serine => Phosphatidylserine. CDP-diacylglycerol + L-Serine <=> CMP + Phosphatidylserine (R01800, EC 2.7.8.8). Catalysed by CDP-diacylglycerol---serine O-phosphatidyltransferase: Desac_2527.
L-Serine => L-Tryptophan. L-Serine + Indoleglycerol phosphate <=> L-Tryptophan + D-Glyceraldehyde 3-phosphate + H2O (R02722, EC 4.2.1.20). Catalysed by tryptophan synthase alpha chain: Desac_2681; tryptophan synthase beta chain: Desac_2680; tryptophan synthase beta chain: Desac_0739.
2-Phospho-D-glycerate <=> 3-Phospho-D-glycerate (R01518, EC 5.4.2.11, 5.4.2.12). Catalysed by 2,3-bisphosphoglycerate-dependent phosphoglycerate mutase: Desac_2062; 2,3-bisphosphoglycerate-independent phosphoglycerate mutase: Desac_2027.

## Other genes on the map
Desac_2560: Glycine cleavage system H protein [K02437]
